L-arginine biosynthesis in Jannaschia seohaensis

Class: Amino-acid biosynthesis. Proteins placed by automatic annotation (unreviewed entries).

Sub-pathway: N(2)-acetyl-L-ornithine from L-glutamate
Step 1 of 4: amino-acid N-acetyltransferase (EC 2.3.1.1); glutamate N-acetyltransferase (EC 2.3.1.35). Genes: argJ (BCF38_101543, A0A2Y9BW38)
  L-glutamate + acetyl-CoA = N-acetyl-L-glutamate + CoA + H(+) [RHEA:24292]
  N(2)-acetyl-L-ornithine + L-glutamate = N-acetyl-L-glutamate + L-ornithine [RHEA:15349]
Step 2 of 4: acetylglutamate kinase (EC 2.7.2.8). Genes: argB (BCF38_105220, A0A2Y9AW58)
  N-acetyl-L-glutamate + ATP = N-acetyl-L-glutamyl 5-phosphate + ADP [RHEA:14629]
Step 3 of 4: N-acetyl-gamma-glutamyl-phosphate reductase (EC 1.2.1.38). Genes: argC (BCF38_11386, A0A2Y9B4E9), argC (BCF38_104204, A0A2Y9C0C3)
  N-acetyl-L-glutamate 5-semialdehyde + phosphate + NADP(+) = N-acetyl-L-glutamyl 5-phosphate + NADPH + H(+) [RHEA:21588]
Step 4 of 4: acetylornithine transaminase (EC 2.6.1.11). Genes: argD (BCF38_101912, A0A2Y9A4G0)
  N(2)-acetyl-L-ornithine + 2-oxoglutarate = N-acetyl-L-glutamate 5-semialdehyde + L-glutamate [RHEA:18049]

Sub-pathway: carbamoyl phosphate from bicarbonate
Step 1 of 1: carbamoyl-phosphate synthase (glutamine-hydrolyzing) (EC 6.3.5.5). Genes: carA (BCF38_102544, A0A2Y9AAT3)
  hydrogencarbonate + L-glutamine + 2 ATP + H2O = carbamoyl phosphate + L-glutamate + 2 ADP + phosphate + 2 H(+) [RHEA:18633]
  L-glutamine + H2O = L-glutamate + NH4(+) [RHEA:15889]
Step 1 of 1: carbamoyl-phosphate synthase (glutamine-hydrolyzing) (EC 6.3.5.5); carbamoyl-phosphate synthase (ammonia) (EC 6.3.4.16). Genes: carB (BCF38_107129, A0A2Y9C899)
  hydrogencarbonate + L-glutamine + 2 ATP + H2O = carbamoyl phosphate + L-glutamate + 2 ADP + phosphate + 2 H(+) [RHEA:18633]
  hydrogencarbonate + NH4(+) + 2 ATP = carbamoyl phosphate + 2 ADP + phosphate + 2 H(+) [RHEA:18029]

Sub-pathway: L-arginine from L-ornithine and carbamoyl phosphate
Step 2 of 3: argininosuccinate synthase (EC 6.3.4.5). Genes: argG (BCF38_109139, A0A2Y9AYS6)
  L-citrulline + L-aspartate + ATP = 2-(N(omega)-L-arginino)succinate + AMP + diphosphate + H(+) [RHEA:10932]
Step 3 of 3: argininosuccinate lyase (EC 4.3.2.1). Genes: BCF38_11917 (A0A2Y9B8U4), argH (BCF38_101889, A0A2Y9C408)
  2-(N(omega)-L-arginino)succinate = fumarate + L-arginine [RHEA:24020]
